10090 (GEMsforTrophicLevels): Aminoacyl-tRNA biosynthesis
Organism: Mus musculus
21 reactions and 21 genes.

reaction | equation | compartment | EC | gene rule | PMID
HMR_5130 | ATP + tRNA(tyr) + tyrosine → AMP + L-tyrosyl-tRNA(tyr) + PPi | cytosol | 6.1.1.1 | Yars1 | -
HMR_5131 | alanine + ATP + tRNA(ala) → AMP + L-alanyl-tRNA(ala) + PPi | cytosol | 6.1.1.7 | Aars1 | -
HMR_5132 | arginine + ATP + tRNA(arg) → AMP + L-arginyl-tRNA(arg) + PPi | cytosol | 6.1.1.19 | Rars1 | -
HMR_5133 | asparagine + ATP + tRNA(asn) → AMP + L-asparaginyl-tRNA(asn) + PPi | cytosol | 6.1.1.22 | Nars1 | -
HMR_5134 | aspartate + ATP + tRNA(asp) → AMP + L-aspartyl-tRNA(asp) + PPi | cytosol | 6.1.1.12 | Dars1 | -
HMR_5135 | ATP + cysteine + tRNA(cys) → AMP + L-cysteinyl-tRNA(cys) + PPi | cytosol | 6.1.1.16 | Cars1 | -
HMR_5136 | ATP + glutamine + tRNA(gln) → AMP + L-glutaminyl-tRNA(gln) + PPi | cytosol | 6.1.1.18 | Qars1 | -
HMR_5137 | ATP + glutamate + tRNA(glu) → AMP + L-glutamyl-tRNA(glu) + PPi | cytosol | 6.1.1.17 | Eprs1 | -
HMR_5138 | ATP + glycine + tRNA(gly) → AMP + glycyl-tRNA(gly) + PPi | cytosol | 6.1.1.14 | Gars1 | -
HMR_5139 | ATP + histidine + tRNA(his) → AMP + L-histidyl-tRNA(his) + PPi | cytosol | 6.1.1.21 | Hars1 | -
HMR_5140 | ATP + isoleucine + tRNA(ile) → AMP + L-isoleucyl-tRNA(ile) + PPi | cytosol | 6.1.1.5 | Iars1 | -
HMR_5141 | ATP + leucine + tRNA(leu) → AMP + L-leucyl-tRNA(leu) + PPi | cytosol | 6.1.1.4 | Lars1 | -
HMR_5142 | ATP + lysine + tRNA(lys) → AMP + L-lysyl-tRNA(lys) + PPi | cytosol | 6.1.1.6 | Kars1 | -
HMR_5143 | ATP + methionine + tRNA(met) → AMP + L-methionyl-tRNA(met) + PPi | cytosol | 6.1.1.10 | Mars1 | -
HMR_5144 | 10-formyl-THF + L-methionyl-tRNA(met) → N-formylmethionyl-tRNA + THF | cytosol | 2.1.2.9 | Mtfmt | -
HMR_5145 | ATP + phenylalanine + tRNA(phe) → AMP + L-phenylalanyl-tRNA(phe) + PPi | cytosol | 6.1.1.20 | Farsa and Farsb | -
HMR_5146 | ATP + proline + tRNA(pro) → AMP + L-prolyl-tRNA(pro) + PPi | cytosol | 6.1.1.15 | Eprs1 | -
HMR_5147 | ATP + serine + tRNA(ser) → AMP + L-seryl-tRNA(ser) + PPi | cytosol | 6.1.1.11 | Sars1 | -
HMR_5148 | ATP + threonine + tRNA(thr) → AMP + L-threonyl-tRNA(thr) + PPi | cytosol | 6.1.1.3 | Tars1 | -
HMR_5149 | ATP + tRNA(trp) + tryptophan → AMP + L-tryptophanyl-tRNA(trp) + PPi | cytosol | 6.1.1.2 | Wars1 | -
HMR_5150 | ATP + tRNA(val) + valine → AMP + L-valyl-tRNA(val) + PPi | cytosol | 6.1.1.9 | Vars1 | -

Genes: Yars1, Aars1, Rars1, Nars1, Dars1, Cars1, Qars1, Eprs1, Gars1, Hars1, Iars1, Lars1, Kars1, Mars1, Mtfmt, Farsa, Farsb, Sars1, Tars1, Wars1, Vars1